Galactose metabolism in Hespellia stercorisuis DSM 15480

Class: Carbohydrate metabolism. Proteins placed by automatic annotation (unreviewed entries).

Member: galactokinase (EC 2.7.1.6). Genes: galK (SAMN02745243_00331, A0A1M6IH51)
  alpha-D-galactose + ATP = alpha-D-galactose 1-phosphate + ADP + H(+) [RHEA:13553]
Member: UDP-glucose--hexose-1-phosphate uridylyltransferase (EC 2.7.7.12). Genes: galT (SAMN02745243_03705, A0A1M6V7X0)
  alpha-D-galactose 1-phosphate + UDP-alpha-D-glucose = alpha-D-glucose 1-phosphate + UDP-alpha-D-galactose [RHEA:13989]
Member: UDP-glucose 4-epimerase (EC 5.1.3.2). Genes: SAMN02745243_00116 (A0A1M6HRP8), SAMN02745243_03706 (A0A1M6V7S5)
  UDP-alpha-D-glucose = UDP-alpha-D-galactose [RHEA:22168]
